Oxidative Phosphorylation in Aneurinibacillus sp. XH2
Subsystem of KBase model GCF_001439585.2, a genome-scale metabolic model of Aneurinibacillus sp. XH2. It holds 6 reactions and 15 genes.
The model file names no subsystems; reactions are grouped by the subsystem or pathway that their identifiers have in BiGG, VMH, KEGG or MetaCyc, so a group may be only a fragment of its pathway.

- 2 H+ [cytosol] + H2 [cytosol] + Ubiquinone-8 [cytosol] -> 2 H+ [extracellular space] + Ubiquinol-8 [cytosol]. hydrogenase (ubiquinone-8: 2 protons) (EC 1.18.99.1), encoded by ACH33_RS08875 and ACH33_RS04945.
- FADH2 + Ubiquinone-8 -> FAD + H+ + Ubiquinol-8 in the cytosol. succinate dehyrdogenase, encoded by (ACH33_RS03810 and ACH33_RS03815) or ACH33_RS03805.
- NADH + H+ + 2-Demethylmenaquinone 8 -> NAD + 2-Demethylmenaquinol 8 in the cytosol. quinone reductase (EC 1.6.5.2, 1.6.5.3), encoded by ACH33_RS09685 and ACH33_RS03490.
- NADH + H+ + Menaquinone 8 -> NAD + Menaquinol 8 in the cytosol. NADH dehydrogenase (menaquinone-8 & 0 protons) (EC 1.6.5.3), encoded by ACH33_RS09685 and ACH33_RS03490.
- 0.5 O2 [cytosol] + 2 H+ [cytosol] + Menaquinol 8 [cytosol] -> H2O [cytosol] + 2 H+ [extracellular space] + Menaquinone 8 [cytosol]. cytochrome oxidase bd (menaquinol-8: 2 protons), encoded by ACH33_RS00655 or (ACH33_RS08875 and ACH33_RS04945) or ACH33_RS00665 or (ACH33_RS08870 and ACH33_RS16560 and ACH33_RS04950) or ACH33_RS03805 or ACH33_RS00670 or ACH33_RS00660.
- Glycerol-3-phosphate + Menaquinone 8 -> Glycerone-phosphate + Menaquinol 8 in the cytosol. glycerol-3-phosphate dehydrogenase (menaquinone-8) (EC 1.1.99.5), encoded by ACH33_RS17695.

Genes: ACH33_RS08875, ACH33_RS04945, ACH33_RS03810, ACH33_RS03815, ACH33_RS03805, ACH33_RS09685, ACH33_RS03490, ACH33_RS17695, ACH33_RS00655, ACH33_RS00665, ACH33_RS08870, ACH33_RS16560, ACH33_RS04950, ACH33_RS00670, ACH33_RS00660